Clusters of the STRING functional association network
Organism: Bordetella holmesii

Mixed, incl. Ethanol oxidation, and Ribosome binding: BBB42_02990, AOB34550.1, AOB35345.1, AOB35346.1, AOB35347.1, AOB35348.1
Aminoacyl-tRNA synthetase, class Ia, anticodon-binding: argS, proS, ileS, metG, leuS
Mixed, incl. Calcineurin-like phosphoesterase superfamily domain, and Phospholipid biosynthetic process: AOB34196.1, AOB34197.1, fghA, AOB34199.1, AOB34200.1, BBB42_01020, BBB42_03705, AOB34676.1, AOB34677.1, BBB42_06075, AOB35104.1, AOB35425.1, flaG, AOB35825.1, AOB36096.1, BBB42_11605, AOB36098.1, AOB36099.1, AOB36100.1, AOB36567.1, AOB36568.1, AOB36569.1
Mostly uncharacterized, incl. NAD+ kinase activity, and ChrR-like cupin domain: BBB42_01020, BBB42_03705, AOB34676.1, AOB34677.1, BBB42_06075, AOB35104.1, AOB35425.1, flaG, AOB35825.1, AOB36096.1, BBB42_11605, AOB36098.1, AOB36099.1, AOB36100.1
Mixed, incl. NAD+ kinase activity, and Phospholipid catabolic process: BBB42_01020, BBB42_03705, AOB34676.1, AOB34677.1, BBB42_06075, AOB35104.1, AOB35425.1, AOB35825.1
Mixed, incl. ChrR-like cupin domain, and OsmC/Ohr family: flaG, AOB36096.1, BBB42_11605, AOB36098.1, AOB36099.1, AOB36100.1
Mixed, incl. Ethanol oxidation, and Fluoride transmembrane transport: AOB34196.1, AOB34197.1, fghA, AOB34199.1, AOB34200.1
Mixed, incl. DNA repair, and UspA: BBB42_01410, ada, AOB34271.1, AOB34272.1, AOB34273.1, AOB34353.1, xth_2, AOB34374.1, AOB34559.1, AOB34594.1, AOB34624.1, nth, AOB34737.1, AOB34882.1, AOB34883.1, AOB34884.1, AOB35138.1, AOB35219.1, RhtA, AOB35221.1, AOB35222.1, AOB35223.1, AOB35452.1, AOB35456.1, AOB35457.1, xth_1, AOB35623.1, AOB37314.1, ku, LigD, AOB35659.1, AOB35952.1, AOB35953.1, AOB35954.1, AOB35956.1, AOB35957.1, AOB35958.1, AOB35959.1, AOB35964.1, AOB35969.1, AOB36001.1, AOB36002.1, AOB36003.1, AOB36004.1, AOB36168.1, AOB36216.1, AOB36422.1, AOB36424.1, AOB36912.1, AOB37093.1, fur_2, AOB37095.1, mtnN, ung, AOB37099.1
Mixed, incl. DNA repair, and Protein of unknown function DUF2086: BBB42_01410, ada, AOB34271.1, AOB34272.1, AOB34273.1, xth_2, AOB34374.1, AOB34624.1, nth, AOB35138.1, xth_1, AOB35623.1, AOB37314.1, ku, LigD, AOB35952.1, AOB35953.1, AOB35954.1, AOB35956.1, AOB35957.1, AOB35958.1, AOB35959.1, AOB35964.1, AOB35969.1, AOB36001.1, AOB36002.1, AOB36003.1, AOB36004.1, AOB36168.1, AOB36216.1, AOB36422.1, AOB36424.1, AOB37093.1, fur_2, AOB37095.1, mtnN, ung, AOB37099.1
Mixed, incl. DNA repair, and Protein of unknown function DUF2086: BBB42_01410, ada, AOB34271.1, AOB34272.1, AOB34273.1, xth_2, AOB34374.1, AOB34624.1, nth, AOB35138.1, xth_1, AOB35623.1, AOB37314.1, ku, LigD, AOB35964.1, AOB35969.1, AOB36001.1, AOB36002.1, AOB36003.1, AOB36004.1, AOB36168.1, AOB36216.1, AOB36422.1, AOB36424.1, AOB37093.1, fur_2, AOB37095.1, mtnN, ung, AOB37099.1
Mixed, incl. Base excision repair, and 6-O-methylguanine DNA methyltransferase, DNA binding domain: BBB42_01410, ada, AOB34271.1, AOB34272.1, AOB34273.1, xth_2, AOB34374.1, nth, xth_1, AOB36001.1, AOB36002.1, AOB36003.1, AOB36004.1, AOB36168.1, AOB37093.1, fur_2, AOB37095.1, mtnN, ung, AOB37099.1
Mixed, incl. DNA dealkylation, and AP endonuclease 1: BBB42_01410, ada, AOB34271.1, AOB34272.1, AOB34273.1, xth_2, AOB34374.1, nth, xth_1, AOB36001.1, AOB36002.1, AOB36003.1, AOB36004.1, AOB36168.1
DNA dealkylation: AOB34374.1, AOB36001.1, AOB36003.1, AOB36004.1, AOB36168.1
Protein of unknown function DUF2086, and Ada-like domain superfamily: BBB42_01410, ada, AOB34271.1, AOB34272.1, AOB34273.1
Mixed, incl. Phosphorylase superfamily, and Uracil DNA N-glycosylase activity: AOB37093.1, fur_2, AOB37095.1, mtnN, ung
Mostly uncharacterized, incl. UPF0759 superfamily, and DNA ligase activity: AOB34624.1, AOB35138.1, AOB35623.1, AOB37314.1, ku, LigD, AOB35964.1, AOB35969.1, AOB36216.1, AOB36422.1, AOB36424.1
Mixed, incl. UPF0759 superfamily, and DNA ligase activity: AOB35138.1, ku, LigD, AOB35964.1, AOB36216.1
Mixed, incl. Mismatch base pair DNA N-glycosylase activity, and Phosphate ion transmembrane transport: AOB35952.1, AOB35953.1, AOB35954.1, AOB35956.1, AOB35957.1, AOB35958.1, AOB35959.1
Mixed, incl. UspA, and Chromate transport: AOB34353.1, AOB34559.1, AOB34594.1, AOB34737.1, AOB34882.1, AOB34883.1, AOB34884.1, AOB35219.1, RhtA, AOB35221.1, AOB35222.1, AOB35223.1, AOB35452.1, AOB35456.1, AOB35457.1, AOB35659.1, AOB36912.1
Mixed, incl. UspA, and Chromate transport: AOB34353.1, AOB34559.1, AOB34594.1, AOB34883.1, AOB35219.1, RhtA, AOB35221.1, AOB35222.1, AOB35223.1, AOB35456.1, AOB35457.1, AOB35659.1
UspA: AOB34353.1, AOB34559.1, AOB34594.1, AOB34883.1, AOB35221.1, AOB35659.1
Mixed, incl. Ectoine metabolic process, and Helix_turn_helix, arabinose operon control protein: AOB34055.1, AOB34056.1, AOB37231.1, AOB34148.1, AOB34149.1, AOB34150.1, AOB34545.1, AOB34546.1, AOB35575.1, AOB35576.1, BBB42_09175, AOB35650.1, AOB36697.1, thpD, ectC, ectB, ectA, AOB36702.1, AOB36703.1, AOB36704.1, AOB36705.1
Mixed, incl. Ectoine metabolic process, and Aminotransferase class-III: BBB42_09175, AOB35650.1, AOB36697.1, thpD, ectC, ectB, ectA, AOB36702.1, AOB36703.1, AOB36704.1, AOB36705.1
Ectoine metabolic process, and Aminotransferase class-III: thpD, ectC, ectB, ectA, AOB36702.1
Transcription regulator HTH, AraC- type, and Nitrogen utilization: AOB34055.1, AOB34056.1, AOB34545.1, AOB34546.1, AOB35575.1, AOB35576.1
Mixed, incl. Aminotransferase, class I/classII, and Entericidin A/B: AOB34589.1, AOB34590.1, AOB34591.1, AOB34592.1, AOB34593.1, AOB34595.1, AOB34596.1, AOB35437.1, AOB35438.1, AOB35439.1, AOB35440.1, AOB35441.1, AOB35442.1, AOB35961.1, AOB36515.1, BBB42_14295, AOB37066.1, DapA1, AOB37167.1, AOB37169.1
Mixed, incl. Aminotransferase, class I/classII, and Alpha/beta hydrolase fold: AOB34589.1, AOB34590.1, AOB34591.1, AOB34592.1, AOB34593.1, AOB34595.1, AOB34596.1, AOB35961.1, AOB36515.1, BBB42_14295, AOB37066.1, DapA1, AOB37167.1, AOB37169.1
Mixed, incl. Alpha/beta hydrolase fold, and LysE type translocator: AOB34589.1, AOB34590.1, AOB34591.1, AOB34592.1, AOB34593.1
Aminotransferase, class I/classII: AOB35961.1, AOB36515.1, BBB42_14295, AOB37066.1, AOB37167.1
Mixed, incl. Entericidin A/B, and Aminotransferase class I and II: AOB35437.1, AOB35438.1, AOB35439.1, AOB35440.1, AOB35441.1, AOB35442.1
Latent infection - Other responses of Mtb to phagocytosis, and Oligopeptide/dipeptide ABC transporter, C-terminal: AOB34329.1, AOB34330.1, appF_2, AOB34332.1, AOB34333.1, gsiA, gsiB, gsiC, GsiD, BBB42_06515, AOB35186.1, AOB35187.1, AOB35188.1, AOB35189.1, AOB37282.1, AOB35190.1, AOB35241.1, AOB35242.1, AOB35243.1, AOB36018.1, AOB36019.1, AOB36020.1, AOB36021.1, AOB36022.1, AOB36023.1, AOB36024.1, AOB36025.1, AOB36026.1, AOB36027.1, AOB36028.1, AOB37330.1, AOB36029.1, AOB36030.1, AOB36031.1, AOB36032.1, AOB36033.1, AOB36034.1, appF_1, AOB36382.1, AOB36383.1, AOB36384.1, AOB36385.1, AOB36461.1, BBB42_14025, AOB36521.1, AOB36775.1, AOB36830.1, AOB36831.1, AOB36832.1, AOB36833.1, BBB42_15860, AOB37211.1, AOB37212.1, AOB37213.1, AOB37214.1, AOB37215.1, AOB37216.1, AOB37218.1
Oligopeptide/dipeptide ABC transporter, C-terminal, and Latent infection - Other responses of Mtb to phagocytosis: AOB34329.1, AOB34330.1, appF_2, AOB34332.1, AOB34333.1, gsiA, gsiB, gsiC, GsiD, BBB42_06515, AOB35186.1, AOB35187.1, AOB35188.1, AOB35189.1, AOB37282.1, AOB35190.1, AOB36023.1, AOB36027.1, AOB36028.1, AOB37330.1, AOB36029.1, appF_1, AOB36382.1, AOB36383.1, AOB36384.1, AOB36385.1, AOB36461.1, BBB42_14025, AOB36521.1, AOB36775.1, AOB36830.1, AOB36831.1, AOB36832.1, AOB36833.1, BBB42_15860, AOB37212.1, AOB37213.1, AOB37214.1, AOB37215.1, AOB37216.1
Mixed, incl. Oligopeptide/dipeptide ABC transporter, C-terminal, and Peptide/nickel binding protein, MppA-type: AOB34329.1, AOB34330.1, appF_2, AOB34332.1, AOB34333.1, gsiA, gsiB, gsiC, GsiD, AOB36023.1, AOB36027.1, AOB36028.1, AOB37330.1, AOB36029.1, appF_1, AOB36382.1, AOB36383.1, AOB36384.1, AOB36385.1, BBB42_14025, AOB36521.1, AOB36775.1, AOB36830.1, AOB36831.1, AOB36832.1, AOB36833.1, BBB42_15860, AOB37212.1, AOB37213.1, AOB37214.1, AOB37215.1, AOB37216.1
glutaminyl-tRNA synthase (glutamine-hydrolyzing) activity, and Ribosomal protein L25/Gln-tRNA synthetase, N-terminal: AOB34161.1, gatB, gatA, gatC, glnS
Mixed, incl. Oligopeptide/dipeptide ABC transporter, C-terminal, and ABC transporter type 1, GsiC-like, N-terminal domain: gsiA, gsiB, gsiC, GsiD, AOB36023.1, AOB36027.1, AOB36028.1, AOB37330.1, AOB36029.1, appF_1, AOB36382.1, AOB36383.1, AOB36384.1, AOB36385.1, BBB42_14025, AOB36521.1, AOB36830.1, AOB36831.1, AOB36832.1, AOB36833.1, BBB42_15860, AOB37212.1, AOB37213.1, AOB37214.1, AOB37215.1, AOB37216.1
Oligopeptide/dipeptide ABC transporter, C-terminal, and ABC transporter type 1, GsiC-like, N-terminal domain: AOB36023.1, AOB36027.1, AOB36028.1, AOB37330.1, AOB36029.1, appF_1, AOB36382.1, AOB36383.1, AOB36384.1, AOB36385.1, AOB37212.1, AOB37213.1, AOB37214.1, AOB37215.1, AOB37216.1
Oligopeptide/dipeptide ABC transporter, C-terminal, and ABC transporter type 1, GsiC-like, N-terminal domain: AOB36023.1, AOB36027.1, AOB36028.1, AOB37330.1, AOB36029.1, AOB37212.1, AOB37213.1, AOB37214.1, AOB37215.1, AOB37216.1
Oligopeptide/dipeptide ABC transporter, C-terminal, and ABC transporter type 1, GsiC-like, N-terminal domain: AOB36023.1, AOB36027.1, AOB36028.1, AOB37330.1, AOB36029.1
Oligopeptide/dipeptide transporter, C-terminal region, and N-terminal TM domain of oligopeptide transport permease C: AOB37212.1, AOB37213.1, AOB37214.1, AOB37215.1, AOB37216.1
Oligopeptide/dipeptide transporter, C-terminal region, and ABC transporter type 1, GsiC-like, N-terminal domain: appF_1, AOB36382.1, AOB36383.1, AOB36384.1, AOB36385.1
